A KEGG organism pathway
Organism: Bartonella heixiaziensis (Prokaryotes > Bacteria > Alphaproteobacteria > Bartonella)
The steps and any description are KEGG's general ones. This genome's genes are matched to them by orthology.
Only part of this genome's gene assignments is listed here.

Reaction sequence 1 (genes listed for only part of it):
1) L-Methionine => S-Adenosyl-L-methionine. Orthophosphate + Diphosphate + S-Adenosyl-L-methionine <=> ATP + L-Methionine + H2O (R00177, EC 2.5.1.6). Catalysed by S-adenosylmethionine synthetase: metK (ACRPOS_000540).
2) S-Adenosyl-L-methionine => S-Adenosyl-L-homocysteine. Reaction R04858.
3) S-Adenosyl-L-homocysteine => L-Homocysteine. S-Adenosyl-L-homocysteine + H2O <=> Adenosine + L-Homocysteine (R00192, EC 3.13.2.1). Catalysed by adenosylhomocysteinase: ahcY (ACRPOS_008740).
4) L-Serine + L-Homocysteine => L-Cystathionine. Reaction R01290.

This pathway is Cysteine and methionine metabolism - Bartonella heixiaziensis.
KEGG pathway bhx00270
Class: Metabolism > Amino acid metabolism

Cysteine and methionine are sulfur-containing amino acids. Cysteine is synthesized from serine through different pathways in different organism groups. In bacteria and plants, cysteine is converted from serine (via acetylserine) by transfer of hydrogen sulfide. In animals, methionine-derived homocysteine is used as sulfur source and its condensation product with serine (cystathionine) is converted to cysteine. Cysteine is metabolized to pyruvate in multiple routes. Methionine is an essential amino acid, which animals cannot synthesize. In bacteria and plants, methionine is synthesized from aspartate. S-Adenosylmethionine (SAM), synthesized from methionine and ATP, is a methyl group donor in many important transfer reactions including DNA methylation for regulation of gene expression. SAM may also be used to regenerate methionine in the methionine salvage pathway.
